# Medtr3g087940 targets

Organism: Medicago truncatula
Source: PlantRegMap
Method: promoter motif matches that lie in conserved elements or pass the FunTFBS conservation filter

Targets with a functional binding site (FunTFBS) (19):
Medtr1g089920, Medtr2g028950, Medtr2g083230, Medtr2g096080, Medtr3g040440, Medtr3g047490, Medtr3g083570, Medtr3g095040, Medtr3g114540, Medtr5g015090, Medtr5g019620, Medtr5g092360, Medtr7g012790, Medtr7g051565, Medtr7g066470, Medtr7g098690, Medtr7g110720, Medtr7g110730, Medtr8g099925

Targets with a motif in a conserved element (36):
Medtr0055s0130, Medtr1g039010, Medtr1g087580, Medtr1g096920, Medtr1g097390, Medtr1g113890, Medtr2g033380, Medtr2g033385, Medtr2g035405, Medtr2g037810, Medtr2g078950, Medtr2g087295, Medtr2g091150, Medtr2g095100, Medtr3g055970, Medtr3g095730, Medtr4g031845, Medtr4g037305, Medtr4g051618, Medtr4g057890, Medtr4g075750, Medtr4g107995, Medtr4g116100, Medtr5g012530, Medtr5g021710,
Medtr6g016590, Medtr7g061700, Medtr7g062610, Medtr7g075700, Medtr8g031340, Medtr8g041390, Medtr8g062140, Medtr8g086260, Medtr8g087130, Medtr8g088150, Medtr8g088830
